Organism: Pseudooceanicola batsensis HTCC2597. Proteins placed by automatic annotation (unreviewed entries).

Member: lipid IVA 3-deoxy-D-manno-octulosonic acid transferase (EC 2.4.99.12). Genes: OB2597_11576 (A3TW85), OB2597_00120 (A3U1J4)
  lipid IVA (E. coli) + CMP-3-deoxy-beta-D-manno-octulosonate = alpha-Kdo-(2->6)-lipid IVA (E. coli) + CMP + H(+) [RHEA:28066]

Pathway: LPS core biosynthesis (bacterial outer membrane biogenesis) in Pseudooceanicola batsensis HTCC2597.
